Cobalamin transport and metabolism - Mycetohabitans rhizoxinica
KEGG pathway brh04980
Organism: Mycetohabitans rhizoxinica (Prokaryotes > Bacteria > Betaproteobacteria > Mycetohabitans)
Genes are placed on KEGG's reference pathway by orthology. The organism may not use every step.
Class: Organismal Systems > Digestive system

Interactions and regulation (reference wiring, genes placed by orthology):
  RBRH_01656 [MMAB] activates Cob(II)alamin by binding.

Genes:
  RBRH_01656: Cobalamin adenosyltransferase family protein [K00798; EC 2.5.1.17]
  RBRH_01971: 5-methyltetrahydrofolate--homocysteine methyltransferase (EC 2.1.1.13) cobalamin-binding subunit [K00548; EC 2.1.1.13]
  RBRH_02239: 5-methyltetrahydrofolate--homocysteine methyltransferase (EC 2.1.1.13) homocysteine-binding subunit [K00548; EC 2.1.1.13]
